External stimuli response > pathogen > pattern-triggered immunity (PTI) network > fungal elicitor response > CERK1-LYK5 chitin receptor complex
Glycine max, MapMan bin assignment (MapMan store resource 533)

Identifier: 26.9.1.2.1
Parent bin: External stimuli response > pathogen > pattern-triggered immunity (PTI) network > fungal elicitor response
Child terms with annotated genes: External stimuli response > pathogen > pattern-triggered immunity (PTI) network > fungal elicitor response > CERK1-LYK5 chitin receptor complex > component LYK5 (2); External stimuli response > pathogen > pattern-triggered immunity (PTI) network > fungal elicitor response > CERK1-LYK5 chitin receptor complex > component CERK1 (5)

External stimuli response > pathogen > pattern-triggered immunity (PTI) network > fungal elicitor response > CERK1-LYK5 chitin receptor complex > component LYK5 (2):
glyma.16g059200, LYK10

External stimuli response > pathogen > pattern-triggered immunity (PTI) network > fungal elicitor response > CERK1-LYK5 chitin receptor complex > component CERK1 (5):
- LOC100803042 (lysM domain receptor-like kinase 3)
- LOC100777781 (lysM domain receptor-like kinase 3)
- LOC100802308 (chitin elicitor receptor kinase 1)
- glyma.14g046200
- RJ1 (LysM-type receptor kinase NFR1alpha)
